Biotin biosynthesis in Neisseria cinerea

Class: Cofactor biosynthesis. Proteins placed by automatic annotation (unreviewed entries).

Sub-pathway: 7,8-diaminononanoate from 8-amino-7-oxononanoate (SAM route)
Step 1 of 1: adenosylmethionine--8-amino-7-oxononanoate transaminase (EC 2.6.1.62). Genes: bioA (I6G28_06720, A0A7T3BL02)
  (8S)-8-amino-7-oxononanoate + S-adenosyl-L-methionine = S-adenosyl-4-methylsulfanyl-2-oxobutanoate + (7R,8S)-7,8-diammoniononanoate [RHEA:16861]

Sub-pathway: biotin from 7,8-diaminononanoate
Step 1 of 2: dethiobiotin synthase (EC 6.3.3.3). Genes: bioD (I6G28_06715, A0A7T3EUA4)
  (7R,8S)-7,8-diammoniononanoate + CO2 + ATP = (4R,5S)-dethiobiotin + ADP + phosphate + 3 H(+) [RHEA:15805]
  (7R,8S)-8-amino-7-(carboxyamino)nonanoate + ATP = (4R,5S)-dethiobiotin + ADP + phosphate + H(+) [RHEA:63684]
Step 2 of 2: biotin synthase (EC 2.8.1.6). Genes: bioB (I6G28_04820, A0A7T3BKD0)
  (4R,5S)-dethiobiotin + (sulfur carrier)-SH + 2 reduced [2Fe-2S]-[ferredoxin] + 2 S-adenosyl-L-methionine = (sulfur carrier)-H + biotin + 2 5'-deoxyadenosine + 2 L-methionine + 2 oxidized [2Fe-2S]-[ferredoxin] [RHEA:22060]
